Aromatic amino acid biosynthesis in Nostoc PCC 7120 FACHB-418

Genome GCF_000009705.1 (Cyanobacteriota); 17 of 23 orthologous groups present.

- AroGA, 3-deoxy-D-arabino-heptulosonate 7-phosphate (DAHP) synthase (COG2876; EC 2.5.1.54): PCC7120DELTA_RS03970 (WP_010994584.1, 354 aa), PCC7120DELTA_RS05615 (WP_010994921.1, 352 aa), PCC7120DELTA_RS17010 (WP_010997201.1, 290 aa)
  D-erythrose 4-phosphate + phosphoenolpyruvate + H2O = 7-phospho-2-dehydro-3-deoxy-D-arabino-heptonate + phosphate
- AroG1, 3-deoxy-D-arabino-heptulosonate 7-phosphate (DAHP) synthase (COG0722; EC 2.5.1.54): PCC7120DELTA_RS04795 (WP_168370993.1, 347 aa)
  D-erythrose 4-phosphate + phosphoenolpyruvate + H2O = 7-phospho-2-dehydro-3-deoxy-D-arabino-heptonate + phosphate
- AroB, 3-dehydroquinate synthetase (COG0337; EC 4.2.3.4): PCC7120DELTA_RS04015 (WP_010994593.1, 394 aa), PCC7120DELTA_RS11400 (WP_010996088.1, 363 aa)
  7-phospho-2-dehydro-3-deoxy-D-arabino-heptonate = 3-dehydroquinate + phosphate
- AroQ, 3-dehydroquinate dehydratase (COG0757; EC 4.2.1.10): PCC7120DELTA_RS15680 (WP_010996933.1, 147 aa)
  3-dehydroquinate = 3-dehydroshikimate + H2O
- AroE, Shikimate 5-dehydrogenase (COG0169; EC 1.1.1.25): PCC7120DELTA_RS12095 (WP_010996218.1, 289 aa)
  shikimate + NADP(+) = 3-dehydroshikimate + NADPH + H(+)
- AroK, Shikimate kinase (COG0703; EC 2.7.1.71): PCC7120DELTA_RS08070 (WP_010995416.1, 181 aa)
  shikimate + ATP = 3-phosphoshikimate + ADP + H(+)
- AroA, 5-enolpyruvylshikimate-3-phosphate synthase (COG0128; EC 2.5.1.19): PCC7120DELTA_RS26685 (WP_010999145.1, 425 aa)
  3-phosphoshikimate + phosphoenolpyruvate = 5-O-(1-carboxyvinyl)-3-phosphoshikimate + phosphate
- AroH, Chorismate mutase AroH (COG4401; EC 5.4.99.5): PCC7120DELTA_RS21775 (WP_010998152.1, 137 aa)
  chorismate = prephenate
- PheA2, Prephenate dehydratase (COG0077; EC 4.2.1.51): PCC7120DELTA_RS23350 (WP_010998472.1, 290 aa)
  prephenate + H(+) = 3-phenylpyruvate + CO2 + H2O
- TyrA, Prephenate dehydrogenase (COG0287; EC 1.3.1.12): PCC7120DELTA_RS04020 (WP_010994594.1, 281 aa), PCC7120DELTA_RS07565 (WP_010995314.1, 281 aa)
  prephenate + NAD(+) = 3-(4-hydroxyphenyl)pyruvate + CO2 + NADH
- TrpE, Anthranilate/para-aminobenzoate synthases component I (COG0147): PCC7120DELTA_RS03580 (WP_010994504.1, 504 aa), PCC7120DELTA_RS04000 (WP_010994590.1, 735 aa), PCC7120DELTA_RS17935 (WP_044521700.1, 728 aa), PCC7120DELTA_RS18940 (WP_010997593.1, 714 aa)
- PabA, Anthranilate/para-aminobenzoate synthase component II (glutamine amidotransferase) (COG0512): PCC7120DELTA_RS03315 (WP_044520553.1, 199 aa), PCC7120DELTA_RS04000 (WP_010994590.1, 735 aa), PCC7120DELTA_RS17935 (WP_044521700.1, 728 aa), PCC7120DELTA_RS18940 (WP_010997593.1, 714 aa)
- TrpD, Anthranilate phosphoribosyltransferase glycosyltransferase domain (COG0547; EC 2.4.2.18): PCC7120DELTA_RS03975 (WP_010994585.1, 364 aa), PCC7120DELTA_RS04920 (WP_010994777.1, 356 aa), PCC7120DELTA_RS07625 (WP_010995326.1, 362 aa)
  N-(5-phospho-beta-D-ribosyl)anthranilate + diphosphate = 5-phospho-alpha-D-ribose 1-diphosphate + anthranilate
- TrpF, Phosphoribosylanthranilate isomerase (COG0135; EC 5.3.1.24): PCC7120DELTA_RS27985 (WP_010999412.1, 217 aa)
  N-(5-phospho-beta-D-ribosyl)anthranilate = 1-(2-carboxyphenylamino)-1-deoxy-D-ribulose 5-phosphate
- TrpC, Indole-3-glycerol phosphate synthase (COG0134; EC 4.1.1.48): PCC7120DELTA_RS03995 (WP_044520611.1, 274 aa), PCC7120DELTA_RS17945 (WP_044521702.1, 280 aa), PCC7120DELTA_RS25340 (WP_010998877.1, 296 aa)
  1-(2-carboxyphenylamino)-1-deoxy-D-ribulose 5-phosphate + H(+) = (1S,2R)-1-C-(indol-3-yl)glycerol 3-phosphate + CO2 + H2O
- TrpA, Tryptophan synthase alpha chain (COG0159; EC 4.2.1.20): PCC7120DELTA_RS03985 (WP_010994587.1, 270 aa), PCC7120DELTA_RS25655 (WP_010998941.1, 266 aa)
  (1S,2R)-1-C-(indol-3-yl)glycerol 3-phosphate + L-serine = D-glyceraldehyde 3-phosphate + L-tryptophan + H2O
- TrpB, Tryptophan synthase beta chain (COG0133; EC 4.2.1.20): PCC7120DELTA_RS03980 (WP_010994586.1, 409 aa), PCC7120DELTA_RS20685 (WP_010997935.1, 413 aa)
  (1S,2R)-1-C-(indol-3-yl)glycerol 3-phosphate + L-serine = D-glyceraldehyde 3-phosphate + L-tryptophan + H2O
Not found in this genome: AroG2 (COG3200), AroD (COG0710), AroK2 (COG1685), AroC (COG0082), PheA (COG1605), TrpB2 (COG1350)
